Propanoate degradation in Gordonia hirsuta DSM 44140 = NBRC 16056

Class: Organic acid metabolism. Proteins placed by automatic annotation (unreviewed entries).

Member: aconitate hydratase (EC 4.2.1.3); 2-methylisocitrate dehydratase (EC 4.2.1.99). Genes: acn (GOHSU_18_00260, L7L934)
  citrate = D-threo-isocitrate [RHEA:10336]
  (2S,3R)-3-hydroxybutane-1,2,3-tricarboxylate = 2-methyl-cis-aconitate + H2O [RHEA:17941]
Member: methylisocitrate lyase (EC 4.1.3.30). Genes: prpB (GOHSU_12_01110, L7L7I1)
  (2S,3R)-3-hydroxybutane-1,2,3-tricarboxylate = pyruvate + succinate [RHEA:16809]
Member: 2-methylisocitrate dehydratase (EC 4.2.1.99). Genes: leuC (GOHSU_17_00470, L7LB30)
  (2S,3R)-3-hydroxybutane-1,2,3-tricarboxylate = 2-methyl-cis-aconitate + H2O [RHEA:17941]
